Pathway: Amino sugar and nucleotide sugar metabolism - Corynebacterium xerosis
KEGG pathway cxe00520
Organism: Corynebacterium xerosis (Prokaryotes > Bacteria > Actinomycetota > Corynebacterium)
Derived from the reference map by orthology, which does not show that the pathway is active here.
Class: Metabolism > Glycan biosynthesis and metabolism

UDP-MurNAc biosynthesis, Fru-6P => UDP-MurNAc (module M00995, complete in this genome):
1. D-Fructose 6-phosphate => D-Glucosamine 6-phosphate. L-Glutamine + D-Fructose 6-phosphate <=> L-Glutamate + D-Glucosamine 6-phosphate (R00768, EC 2.6.1.16). Catalysed by glutamine---fructose-6-phosphate transaminase (isomerizing): glmS (FOB82_07545).
2. D-Glucosamine 6-phosphate <=> alpha-D-Glucosamine 1-phosphate. alpha-D-Glucosamine 1-phosphate <=> D-Glucosamine 6-phosphate (R02060, EC 5.4.2.10). Catalysed by phosphoglucosamine mutase: FOB82_07520.
3. alpha-D-Glucosamine 1-phosphate => N-Acetyl-alpha-D-glucosamine 1-phosphate. Acetyl-CoA + alpha-D-Glucosamine 1-phosphate <=> CoA + N-Acetyl-alpha-D-glucosamine 1-phosphate (R05332, EC 2.3.1.157). Catalysed by bifunctional UDP-N-acetylglucosamine pyrophosphorylase / glucosamine-1-phosphate N-acetyltransferase: glmU (FOB82_02120).
4. N-Acetyl-alpha-D-glucosamine 1-phosphate => UDP-N-acetyl-alpha-D-glucosamine. UTP + N-Acetyl-alpha-D-glucosamine 1-phosphate <=> Diphosphate + UDP-N-acetyl-alpha-D-glucosamine (R00416, EC 2.7.7.23). Catalysed by bifunctional UDP-N-acetylglucosamine pyrophosphorylase / glucosamine-1-phosphate N-acetyltransferase: glmU.
5. UDP-N-acetyl-alpha-D-glucosamine => UDP-N-acetyl-3-(1-carboxyvinyl)-D-glucosamine. Phosphoenolpyruvate + UDP-N-acetyl-alpha-D-glucosamine <=> UDP-N-acetyl-3-(1-carboxyvinyl)-D-glucosamine + Orthophosphate (R00660, EC 2.5.1.7). Catalysed by UDP-N-acetylglucosamine 1-carboxyvinyltransferase: murA (FOB82_03380).
6. UDP-N-acetyl-3-(1-carboxyvinyl)-D-glucosamine => UDP-N-acetylmuramate. UDP-N-acetylmuramate + NAD+ <=> UDP-N-acetyl-3-(1-carboxyvinyl)-D-glucosamine + NADH + H+ (R03191, EC 1.3.1.98). Catalysed by UDP-N-acetylmuramate dehydrogenase: FOB82_06850. Alternatively: UDP-N-acetylmuramate + NADP+ <=> UDP-N-acetyl-3-(1-carboxyvinyl)-D-glucosamine + NADPH + H+ (R03192, EC 1.3.1.98). Catalysed by UDP-N-acetylmuramate dehydrogenase: FOB82_06850.

UDP-Glc biosynthesis, Glc => UDP-Glc (module M00549, complete in this genome):
1. alpha-D-Glucose => alpha-D-Glucose 6-phosphate. ATP + alpha-D-Glucose <=> ADP + alpha-D-Glucose 6-phosphate (R01786, EC 2.7.1.2). Catalysed by glucokinase: FOB82_00840. Alternatively: Polyphosphate + alpha-D-Glucose <=> Polyphosphate + alpha-D-Glucose 6-phosphate (R02189, EC 2.7.1.63). Catalysed by polyphosphate glucokinase: FOB82_11525.
2. alpha-D-Glucose 6-phosphate <=> D-Glucose 1-phosphate. D-Glucose 1-phosphate <=> alpha-D-Glucose 6-phosphate (R00959, EC 5.4.2.2). Catalysed by phosphoglucomutase: FOB82_08315.
3. D-Glucose 1-phosphate <=> UDP-glucose. UTP + D-Glucose 1-phosphate <=> Diphosphate + UDP-glucose (R00289, EC 2.7.7.9). Catalysed by UTP--glucose-1-phosphate uridylyltransferase: FOB82_02630.

GDP-Man biosynthesis, Fru-6P => GDP-Man (module M01000, complete in this genome):
1. D-Fructose 6-phosphate <=> D-Mannose 6-phosphate. D-Mannose 6-phosphate <=> D-Fructose 6-phosphate (R00772, EC 5.3.1.8). Catalysed by mannose-6-phosphate isomerase: manA (FOB82_08075).
2. D-Mannose 6-phosphate <=> D-Mannose 1-phosphate (R01818, EC 5.4.2.8). Catalysed by phosphomannomutase: FOB82_05920, FOB82_08065.
3. D-Mannose 1-phosphate <=> GDP-mannose. GTP + D-Mannose 1-phosphate <=> Diphosphate + GDP-mannose (R00885, EC 2.7.7.13). Catalysed by mannose-1-phosphate guanylyltransferase: FOB82_08045.

UDP-Galf biosynthesis, UDP-Glc => UDP-Galf (module M01004, complete in this genome):
1. UDP-glucose <=> UDP-alpha-D-galactose (R00291, EC 5.1.3.2). Catalysed by UDP-glucose 4-epimerase: FOB82_06700, galE (FOB82_11455).
2. UDP-alpha-D-galactose <=> UDP-alpha-D-galactofuranose (R00505, EC 5.4.99.9). Catalysed by UDP-galactopyranose mutase: glf (FOB82_04925).

Further reactions:
UDP-glucose => UDP-glucuronate. UDP-glucose + H2O + 2 NAD+ <=> UDP-glucuronate + 2 NADH + 2 H+ (R00286, EC 1.1.1.22). Catalysed by UDPglucose 6-dehydrogenase: FOB82_04695.
alpha-D-Galactose => alpha-D-Galactose 1-phosphate. ATP + alpha-D-Galactose <=> ADP + alpha-D-Galactose 1-phosphate (R01092, EC 2.7.1.6). Catalysed by galactokinase: FOB82_01125, galK (FOB82_11160).
D-Glucosamine 6-phosphate => D-Fructose 6-phosphate. D-Glucosamine 6-phosphate + H2O <=> D-Fructose 6-phosphate + Ammonia (R00765, EC 3.5.99.6). Catalysed by glucosamine-6-phosphate deaminase: nagB (FOB82_06380).
N-Acetyl-D-glucosamine 6-phosphate => D-Glucosamine 6-phosphate. N-Acetyl-D-glucosamine 6-phosphate + H2O <=> D-Glucosamine 6-phosphate + Acetate (R02059, EC 3.5.1.25). Catalysed by N-acetylglucosamine-6-phosphate deacetylase: FOB82_06385.
N-Acetyl-D-glucosamine => N-Acetyl-D-glucosamine 6-phosphate. Protein N(pi)-phospho-L-histidine + N-Acetyl-D-glucosamine <=> Protein histidine + N-Acetyl-D-glucosamine 6-phosphate (R05199, EC 2.7.1.193). Catalysed by sugar PTS system EIIA component: FOB82_06400, FOB82_08265.
N-Acetylmuramate => N-Acetylmuramic acid 6-phosphate. N-Acetylmuramate + Protein N(pi)-phospho-L-histidine <=> N-Acetylmuramic acid 6-phosphate + Protein histidine (R08559, EC 2.7.1.192). Catalysed by sugar PTS system EIIA component: FOB82_06400, FOB82_08265.
alpha-D-Glucose 6-phosphate <=> beta-D-Fructose 6-phosphate (R02740, EC 5.3.1.9). Catalysed by glucose-6-phosphate isomerase: FOB82_07890.
alpha-D-Glucose 6-phosphate <=> D-Fructose 6-phosphate (R13199, EC 5.3.1.9). Catalysed by glucose-6-phosphate isomerase: FOB82_07890.
D-Glucose 1-phosphate <=> ADP-glucose. ATP + D-Glucose 1-phosphate <=> Diphosphate + ADP-glucose (R00948, EC 2.7.7.27). Catalysed by glucose-1-phosphate adenylyltransferase: glgC (FOB82_09405).
D-Glucose 1-phosphate => dTDP-glucose. dTTP + D-Glucose 1-phosphate <=> Diphosphate + dTDP-glucose (R02328, EC 2.7.7.24). Catalysed by glucose-1-phosphate thymidylyltransferase: rfbA (FOB82_07010).
UDP-L-arabinose <=> UDP-L-arabinofuranose (R09009, EC 5.4.99.9). Catalysed by UDP-galactopyranose mutase: glf.
D-Fructose => D-Fructose 6-phosphate. ATP + D-Fructose <=> ADP + D-Fructose 6-phosphate (R00760, EC 2.7.1.4). Catalysed by fructokinase: FOB82_04080.
D-Glucose => alpha-D-Glucose 6-phosphate. Protein N(pi)-phospho-L-histidine + D-Glucose <=> Protein histidine + alpha-D-Glucose 6-phosphate (R02738, EC 2.7.1.199). Catalysed by sugar PTS system EIIA component: FOB82_06400, FOB82_08265.

Compounds on the reference map, across all species:
UDP-glucose; D-Glucose; UDP-N-acetyl-alpha-D-glucosamine; UDP-alpha-D-galactose; D-Fructose 6-phosphate; D-Fructose; GDP-mannose; D-Glucose 1-phosphate; N-Acetyl-D-glucosamine; D-Mannose; UDP-glucuronate; D-Xylose; UDP-D-xylose; D-Glucuronate; UDP-N-acetyl-D-galactosamine; D-Arabinose; L-Arabinose; alpha-D-Glucose; D-Mannose 6-phosphate; GDP-L-fucose; D-Glucosamine; D-Galacturonate; D-Glucosamine 6-phosphate; N-Acetyl-D-glucosamine 6-phosphate; GDP-glucose; alpha-D-Galactose 1-phosphate; Chitin; ADP-glucose; CDP-glucose; UDP-D-galacturonate; D-Mannose 1-phosphate; N-Acetyl-D-mannosamine; alpha-D-Glucose 6-phosphate; Pectin; Chitosan; dTDP-glucose; UDP-L-arabinose; GDP-D-mannuronate; alpha-D-Galactose; L-Fucose; UDP-N-acetylmuramate; N-Acetyl-D-galactosamine; UDP-N-acetyl-D-mannosamine; UDP-apiose; Chitobiose; D-Galactosamine; GDP-L-galactose; 1,4-beta-D-Xylan; Arabinan; N-Acetylmuramate; L-Fucose 1-phosphate; UDP-alpha-D-galactofuranose; alpha-D-Xylose 1-phosphate; beta-L-Arabinose 1-phosphate; 1-Phospho-alpha-D-galacturonate; N-Acetyl-D-mannosamine 6-phosphate; N-Acetyl-alpha-D-glucosamine 1-phosphate; UDP-N-acetyl-3-(1-carboxyvinyl)-D-glucosamine; D-Glucuronate 1-phosphate; D-Glucosaminide; alpha-D-Glucosamine 1-phosphate; N-Acetyl-D-galactosamine 6-phosphate; D-Galactosamine 6-phosphate; UDP-6-sulfoquinovose; GDP-L-gulose; alpha-D-Arabinopyranose 1-phosphate; N-Acetylmuramic acid 6-phosphate; GDP-D-arabinopyranose; N-Acetyl-alpha-D-galactosamine 1-phosphate; UDP-L-arabinofuranose; 1,6-Anhydro-N-acetyl-beta-muramate; N-Acetylmuramic acid alpha-1-phosphate; alpha-D-Galactosamine 1-phosphate

Modules complete in this genome:
UDP-Glc biosynthesis, Glc => UDP-Glc (M00549)
UDP-GlcNAc biosynthesis, prokaryotes, Fru-6P => UDP-GlcNAc (M00909)
UDP-MurNAc biosynthesis, Fru-6P => UDP-MurNAc (M00995)
UDP-Galf biosynthesis, UDP-Glc => UDP-Galf (M01004)
GDP-Man biosynthesis, Fru-6P => GDP-Man (M01000)

Related pathways:
Glycolysis / Gluconeogenesis; Pentose and glucuronate interconversions; Fructose and mannose metabolism; Galactose metabolism; Starch and sucrose metabolism; Streptomycin biosynthesis; Polyketide sugar unit biosynthesis; Acarbose and validamycin biosynthesis; Biosynthesis of various nucleotide sugars; Peptidoglycan biosynthesis
